Organism: Blastomonas RAC04, genome GCF_001713435.1 (Alphaproteobacteria); 4 of 7 orthologous groups of one pathway present.

- Dcd, dCTP deaminase (COG0717; EC 3.5.4.13): BSY18_RS11965 (WP_069050745.1, 184 aa)
- Dut, dUTP pyrophosphatase (dUTPase) (COG0756; EC 3.6.1.23): BSY18_RS11795 (WP_069050722.1, 154 aa)
- ThyA, Thymidylate synthase (COG0207; EC 2.1.1.45): BSY18_RS05100 (WP_069049884.1, 323 aa)
- Tmk, Thymidylate kinase (COG0125; EC 2.7.4.9): BSY18_RS06185 (WP_069050010.1, 210 aa)
Not found in this genome: NrdD (COG1328), Dut2 (COG4508), ThyX (COG1351)

Pathway or system: Thymidylate biosynthesis.
